Glycine biosynthesis in Caldicellulosiruptor kronotskyensis 2002

Class: Amino-acid biosynthesis. Proteins placed by automatic annotation (unreviewed entries).

Sub-pathway: glycine from L-serine
Step 1 of 1: glycine hydroxymethyltransferase (EC 2.1.2.1). Genes: glyA (Calkro_1634, E4SFG1)
  (6R)-5,10-methylene-5,6,7,8-tetrahydrofolate + glycine + H2O = (6S)-5,6,7,8-tetrahydrofolate + L-serine [RHEA:15481]
